Kat14
Organism: Mus musculus (translated from human by orthology)
Identifier: Q8CID0
Protein name: Cysteine-rich protein 2-binding protein

Regulation collected from pathway and interaction resources:
1. Myc (Myc proto-oncogene protein) activates Kat14 [SPIKE; PMID 17093053]
2. Binding partners, no direction known: Mbip [HINT, HPRD, HuRI, IntAct, SPIKE; PMID 33961781, 16189514, 19060904, 32296183]; Trim27 [HuRI, IntAct; PMID 25416956, 32296183]